UMP biosynthesis via de novo pathway in Ruegeria atlantica

Class: Pyrimidine metabolism. Proteins placed by automatic annotation (unreviewed entries).

Sub-pathway: (S)-dihydroorotate from bicarbonate
Step 1 of 3: carbamoyl-phosphate synthase (glutamine-hydrolyzing) (EC 6.3.5.5); glutaminase (EC 3.5.1.2). Genes: carA (RUM4293_02800, A0A0P1E5A0)
  hydrogencarbonate + L-glutamine + 2 ATP + H2O = carbamoyl phosphate + L-glutamate + 2 ADP + phosphate + 2 H(+) [RHEA:18633]
  L-glutamine + H2O = L-glutamate + NH4(+) [RHEA:15889]
Step 1 of 3: carbamoyl-phosphate synthase (glutamine-hydrolyzing) (EC 6.3.5.5); carbamoyl-phosphate synthase (ammonia) (EC 6.3.4.16). Genes: carB (RUM4293_04585, A0A0N7LPM9)
  hydrogencarbonate + L-glutamine + 2 ATP + H2O = carbamoyl phosphate + L-glutamate + 2 ADP + phosphate + 2 H(+) [RHEA:18633]
  hydrogencarbonate + NH4(+) + 2 ATP = carbamoyl phosphate + 2 ADP + phosphate + 2 H(+) [RHEA:18029]
Step 2 of 3: aspartate carbamoyltransferase (EC 2.1.3.2). Genes: pyrB (RUM4293_02491, A0A0N7LNX0)
  carbamoyl phosphate + L-aspartate = N-carbamoyl-L-aspartate + phosphate + H(+) [RHEA:20013]
Step 3 of 3: dihydroorotase (EC 3.5.2.3). Genes: pyrC_1 (RUM4293_00204, A0A0P1EKV9)
  (S)-dihydroorotate + H2O = N-carbamoyl-L-aspartate + H(+) [RHEA:24296]

Sub-pathway: orotate from (S)-dihydroorotate (quinone route)
Step 1 of 1: dihydroorotate dehydrogenase (quinone) (EC 1.3.5.2). Genes: pyrD (RUM4293_03163, A0A0P1E8C8)
  (S)-dihydroorotate + a quinone = orotate + a quinol [RHEA:30187]

Sub-pathway: UMP from orotate
Step 1 of 2: orotate phosphoribosyltransferase (EC 2.4.2.10). Genes: pyrE (RUM4293_00612, A0A0P1E0W7)
  orotidine 5'-phosphate + diphosphate = orotate + 5-phospho-alpha-D-ribose 1-diphosphate [RHEA:10380]
Step 2 of 2: orotidine-5'-phosphate decarboxylase (EC 4.1.1.23). Genes: pyrF (RUM4293_00077, A0A0P1EL99)
  orotidine 5'-phosphate + H(+) = UMP + CO2 [RHEA:11596]
